# Pyruvate metabolism - Gordonia hongkongensis
KEGG pathway ghn00620
Organism: Gordonia hongkongensis (Prokaryotes > Bacteria > Actinomycetota > Gordonia)
Projected from a reference pathway through KEGG orthologs, so not all of it need apply to this organism.
Class: Metabolism > Carbohydrate metabolism

Pyruvate oxidation, pyruvate => acetyl-CoA (module M00307, complete in this genome)
(1) Pyruvate + Thiamin diphosphate => 2-(alpha-Hydroxyethyl)thiamine diphosphate. Pyruvate + Thiamin diphosphate <=> 2-(alpha-Hydroxyethyl)thiamine diphosphate + CO2 (R00014, EC 1.2.4.1). Catalysed by pyruvate dehydrogenase E1 component: aceE (MVF96_15475).
(2) 2-(alpha-Hydroxyethyl)thiamine diphosphate + Enzyme N6-(lipoyl)lysine <=> [Dihydrolipoyllysine-residue acetyltransferase] S-acetyldihydrolipoyllysine + Thiamin diphosphate (R03270, EC 1.2.4.1). Catalysed by pyruvate dehydrogenase E1 component: aceE.
(3) [Dihydrolipoyllysine-residue acetyltransferase] S-acetyldihydrolipoyllysine <=> Acetyl-CoA + Enzyme N6-(dihydrolipoyl)lysine. Acetyl-CoA + Enzyme N6-(dihydrolipoyl)lysine <=> CoA + [Dihydrolipoyllysine-residue acetyltransferase] S-acetyldihydrolipoyllysine (R02569, EC 2.3.1.12). Catalysed by pyruvate dehydrogenase E2 component (dihydrolipoyllysine-residue acetyltransferase): sucB (MVF96_15210).
  Alternative to steps 1-3: Pyruvate => Acetyl-CoA. Pyruvate + CoA + NAD+ <=> Acetyl-CoA + CO2 + NADH + H+ (R00209, EC 1.2.1.104). Catalysed by pyruvate dehydrogenase E1 component: aceE; dihydrolipoyl dehydrogenase: lpdA (MVF96_03550); pyruvate dehydrogenase E2 component (dihydrolipoyllysine-residue acetyltransferase): sucB.
(4) Enzyme N6-(dihydrolipoyl)lysine <=> Enzyme N6-(lipoyl)lysine. Enzyme N6-(dihydrolipoyl)lysine + NAD+ <=> Enzyme N6-(lipoyl)lysine + NADH + H+ (R07618, EC 1.8.1.4). Catalysed by dihydrolipoyl dehydrogenase: lpdA.

Phosphate acetyltransferase-acetate kinase pathway, acetyl-CoA => acetate (module M00579, complete in this genome)
(1) Acetyl-CoA <=> Acetyl phosphate. Acetyl-CoA + Orthophosphate <=> CoA + Acetyl phosphate (R00230, EC 2.3.1.8). Catalysed by phosphate acetyltransferase: pta (MVF96_21590).
(2) Acetyl phosphate <=> Acetate. ATP + Acetate <=> ADP + Acetyl phosphate (R00315, EC 2.7.2.1). Catalysed by acetate kinase: MVF96_21585.

CAM (Crassulacean acid metabolism), dark (module M00168, complete in this genome)
(1) Phosphoenolpyruvate + CO2 => Oxaloacetate. Orthophosphate + Oxaloacetate <=> H2O + Phosphoenolpyruvate + CO2 (R00345, EC 4.1.1.31). Catalysed by phosphoenolpyruvate carboxylase: ppc (MVF96_11610).
(2) Oxaloacetate <=> (S)-Malate. (S)-Malate + NAD+ <=> Oxaloacetate + NADH + H+ (R00342, EC 1.1.1.37). Catalysed by malate dehydrogenase: MVF96_13830.

Further reactions
  Phosphoenolpyruvate => Pyruvate. ATP + Pyruvate <=> ADP + Phosphoenolpyruvate (R00200, EC 2.7.1.40). Catalysed by pyruvate kinase: pyk (MVF96_14575), MVF96_15715.
  Acetyl phosphate => Acetate. Acetyl phosphate + H2O <=> Acetate + Orthophosphate (R00317, EC 3.6.1.7). Catalysed by acylphosphatase: MVF96_10180.
  Acetate <=> Acetyl adenylate. ATP + Acetate <=> Diphosphate + Acetyl adenylate (R00316, EC 6.2.1.1). Catalysed by acetyl-CoA synthetase: MVF96_00810, acs (MVF96_02645).
  Acetyl adenylate <=> Acetyl-CoA. Acetyl adenylate + CoA <=> AMP + Acetyl-CoA (R00236, EC 6.2.1.1). Catalysed by acetyl-CoA synthetase: MVF96_00810, acs.
  Acetyl-CoA => Acetoacetyl-CoA. 2 Acetyl-CoA <=> CoA + Acetoacetyl-CoA (R00238, EC 2.3.1.9). Catalysed by acetyl-CoA C-acetyltransferase: MVF96_07395, MVF96_07920, MVF96_09530, MVF96_16655, MVF96_19360, MVF96_20390, MVF96_20480, MVF96_21730, MVF96_22105.
  Acetyl-CoA => (S)-Malate. (S)-Malate + CoA <=> Acetyl-CoA + H2O + Glyoxylate (R00472, EC 2.3.3.9). Catalysed by malate synthase: MVF96_13765.
  (S)-Malate <=> Pyruvate. (S)-Malate + NAD+ <=> Pyruvate + CO2 + NADH + H+ (R00214, EC 1.1.1.38). Catalysed by malate dehydrogenase (oxaloacetate-decarboxylating): MVF96_02910.
  Pyruvate => Oxaloacetate. ATP + Pyruvate + HCO3- <=> ADP + Orthophosphate + Oxaloacetate (R00344, EC 6.4.1.1). Catalysed by pyruvate carboxylase: MVF96_08750.
  Pyruvate => Acetate. Pyruvate + Ubiquinone + H2O <=> Acetate + Ubiquinol + CO2 (R03145, EC 1.2.5.1). Catalysed by pyruvate dehydrogenase (quinone): poxB (MVF96_13910).
  Acetyl-CoA => Malonyl-CoA. ATP + Acetyl-CoA + HCO3- <=> ADP + Orthophosphate + Malonyl-CoA (R00742, EC 6.4.1.2). Catalysed by acetyl-CoA carboxylase biotin carboxyl carrier protein: MVF96_17500; acetyl-CoA/propionyl-CoA/long-chain acyl-CoA carboxylase, biotin carboxylase, biotin carboxyl carrier protein: MVF96_08950; acetyl-CoA/propionyl-CoA carboxylase carboxyl transferase subunit: MVF96_15500.
  Acetyl-CoA => alpha-Isopropylmalate. alpha-Isopropylmalate + CoA <=> Acetyl-CoA + 3-Methyl-2-oxobutanoic acid + H2O (R01213, EC 2.3.3.13). Catalysed by 2-isopropylmalate synthase: leuA (MVF96_02395).
  Phosphoenolpyruvate => Pyruvate. Nucleoside triphosphate + Pyruvate <=> NDP + Phosphoenolpyruvate (R02320, EC 2.7.1.40). Catalysed by pyruvate kinase: pyk, MVF96_15715.
  Oxaloacetate <=> Phosphoenolpyruvate. GTP + Oxaloacetate <=> GDP + Phosphoenolpyruvate + CO2 (R00431, EC 4.1.1.32). Catalysed by phosphoenolpyruvate carboxykinase (GTP): MVF96_21840.
  Oxaloacetate <=> Phosphoenolpyruvate. ITP + Oxaloacetate <=> IDP + Phosphoenolpyruvate + CO2 (R00726, EC 4.1.1.32). Catalysed by phosphoenolpyruvate carboxykinase (GTP): MVF96_21840.
  (S)-Malate <=> Fumarate. (S)-Malate <=> Fumarate + H2O (R01082, EC 4.2.1.2). Catalysed by fumarate hydratase, class I: MVF96_08150.
  (S)-Malate <=> Oxaloacetate. (S)-Malate + FAD <=> Oxaloacetate + FADH2 (R01257, EC 1.1.5.4). Catalysed by malate dehydrogenase (quinone): mqo (MVF96_10445).
  (S)-Lactate => Pyruvate. (S)-Lactate + 2 Ferricytochrome c <=> Pyruvate + 2 Ferrocytochrome c + 2 H+ (R00196, EC 1.1.2.3). Catalysed by L-lactate dehydrogenase (cytochrome): MVF96_07840.
  (S)-Lactate => Acetate. (S)-Lactate + Oxygen <=> Acetate + CO2 + H2O (R00319, EC 1.13.12.4). Catalysed by lactate 2-monooxygenase: MVF96_22220.
  (S)-Lactate <=> Pyruvate. (S)-Lactate + NAD+ <=> Pyruvate + NADH + H+ (R00703, EC 1.1.1.27). Catalysed by L-lactate dehydrogenase: MVF96_05360.
  Ethanol <=> Acetaldehyde. Ethanol + NADP+ <=> Acetaldehyde + NADPH + H+ (R00746, EC 1.1.1.2). Catalysed by alcohol dehydrogenase (NADP+): MVF96_22505.
  Acetaldehyde <=> Acetyl-CoA. Acetaldehyde + CoA + NAD+ <=> Acetyl-CoA + NADH + H+ (R00228, EC 1.2.1.10). Catalysed by acetaldehyde dehydrogenase: MVF96_04200, MVF96_20930.
  Acetaldehyde <=> Acetate. Acetaldehyde + NAD+ + H2O <=> Acetate + NADH + H+ (R00710, EC 1.2.1.3). Catalysed by aldehyde dehydrogenase (NAD+): MVF96_04450, MVF96_07810, MVF96_18760, MVF96_20635.
  Ethanol <=> Acetaldehyde. Ethanol + NAD+ <=> Acetaldehyde + NADH + H+ (R00754, EC 1.1.1.1). Catalysed by S-(hydroxymethyl)glutathione dehydrogenase / alcohol dehydrogenase: MVF96_15515; alcohol dehydrogenase, propanol-preferring: MVF96_12695.
  (R)-S-Lactoylglutathione => (R)-Lactate. (R)-S-Lactoylglutathione + H2O <=> Glutathione + (R)-Lactate (R01736, EC 3.1.2.6). Catalysed by hydroxyacylglutathione hydrolase: MVF96_11300.

Compounds on the reference map, across all species
Pyruvate; Acetyl-CoA; Acetate; Oxaloacetate; Succinate; Formate; Thiamin diphosphate; Phosphoenolpyruvate; Malonyl-CoA; Acetaldehyde; Fumarate; (S)-Malate; (S)-Lactate; Acetyl phosphate; (R)-Lactate; Acetoacetyl-CoA; (S)-Lactaldehyde; Ethanol; Methylglyoxal; (R)-Lactaldehyde; (R)-2-Hydroxybutane-1,2,4-tricarboxylate; (R)-2-Ethylmalate; alpha-Isopropylmalate; Acetylenedicarboxylate; (R)-S-Lactoylglutathione; 2-Hydroxyethylenedicarboxylate; 2-(alpha-Hydroxyethyl)thiamine diphosphate; Acetyl adenylate; 2-Propylmalate; Enzyme N6-(lipoyl)lysine; Enzyme N6-(dihydrolipoyl)lysine; [Dihydrolipoyllysine-residue acetyltransferase] S-acetyldihydrolipoyllysine

Modules complete in this genome
  Phosphate acetyltransferase-acetate kinase pathway, acetyl-CoA => acetate (M00579)
  CAM (Crassulacean acid metabolism), dark (M00168)
  Pyruvate oxidation, pyruvate => acetyl-CoA (M00307)

Related pathways
  Glycolysis / Gluconeogenesis; Citrate cycle (TCA cycle); Fatty acid biosynthesis; Alanine, aspartate and glutamate metabolism; Glycine, serine and threonine metabolism; Valine, leucine and isoleucine biosynthesis; Lysine biosynthesis; Glyoxylate and dicarboxylate metabolism; Propanoate metabolism; Butanoate metabolism; Nicotinate and nicotinamide metabolism
